Organism: Naematelia encephala. Proteins placed by automatic annotation (unreviewed entries).

Sub-pathway: L-alpha-aminoadipate from 2-oxoglutarate
Step 1 of 5: homocitrate synthase (EC 2.3.3.14). Genes: BCR39DRAFT_474910 (A0A1Y2ADY5)
  acetyl-CoA + 2-oxoglutarate + H2O = (2R)-homocitrate + CoA + H(+) [RHEA:12929]
Step 3 of 5: homoaconitate hydratase (EC 4.2.1.36). Genes: BCR39DRAFT_190422 (A0A1Y2BHG6)
  (2R,3S)-homoisocitrate = cis-homoaconitate + H2O [RHEA:15485]

Sub-pathway: L-lysine from L-alpha-aminoadipate (fungal route)
Step 1 of 3: L-2-aminoadipate reductase (EC 1.2.1.95); L-aminoadipate-semialdehyde dehydrogenase (EC 1.2.1.31). Genes: BCR39DRAFT_524324 (A0A1Y2BC83)
  (S)-2-amino-6-oxohexanoate + AMP + diphosphate + NADP(+) = L-2-aminoadipate + NADPH + ATP + H(+) [RHEA:46936]
  (S)-2-amino-6-oxohexanoate + NADP(+) + H2O = L-2-aminoadipate + NADPH + 2 H(+) [RHEA:12304]
  (S)-2-amino-6-oxohexanoate + NAD(+) + H2O = L-2-aminoadipate + NADH + 2 H(+) [RHEA:12308]
Step 3 of 3: saccharopine dehydrogenase (NAD(+), L-lysine-forming) (EC 1.5.1.7). Genes: BCR39DRAFT_526655 (A0A1Y2BAD0)
  L-saccharopine + NAD(+) + H2O = L-lysine + 2-oxoglutarate + NADH + H(+) [RHEA:12440]

Pathway: L-lysine biosynthesis via AAA pathway (amino-acid biosynthesis) in Naematelia encephala.
